One subsystem of EMBL GEMs Vibrio aerogenes CECT 7868, a genome-scale metabolic model of Vibrio aerogenes CECT 7868: 49 reactions and 28 genes.
The model file names no subsystems; reactions are grouped by the subsystem or pathway that their identifiers have in BiGG, VMH, KEGG or MetaCyc, so a group may be only a fragment of its pathway.

1. 3-deoxy -D-manno-octulosonic -acid 8-phosphate synthase, EC 2.5.1.55
   D-Arabinose 5-phosphate + H2O + Phosphoenolpyruvate => 3-Deoxy-D-manno-octulosonate 8-phosphate + Phosphate  (cytosol)
   Genes: WP_073602433.1

2. 3-deoxy-manno-octulosonate-8-phosphatase, EC 3.1.3.45
   H2O + 3-Deoxy-D-manno-octulosonate 8-phosphate => 3-Deoxy-D-manno-2-octulosonate + Phosphate  (cytosol)
   Genes: WP_073602933.1

3. 3-deoxy-manno-octulosonate cytidylyltransferase, EC 2.7.7.38
   CTP + 3-Deoxy-D-manno-2-octulosonate => CMP-3-deoxy-D-manno-octulosonate + Diphosphate  (cytosol)
   Genes: WP_073602770.1

4. 3-deoxy-D-manno-octulosonic acid transferase, EC 2.4.99.12
   CMP-3-deoxy-D-manno-octulosonate + 2,3,2'3'-Tetrakis(beta-hydroxymyristoyl)-D-glucosaminyl-1,6-beta-D-glucosamine 1,4'-bisphosphate => CMP + H+ + KDO-lipid IV(A)  (cytosol)
   Genes: WP_073604234.1

5. 3-deoxy-D-manno-octulosonic acid transferase, EC 2.4.99.13
   CMP-3-deoxy-D-manno-octulosonate + KDO-lipid IV(A) => CMP + H+ + KDO(2)-lipid IV(A)  (cytosol)
   Genes: WP_073604234.1

6. Endotoxin Synthesis (lauroyl transferase), EC 2.3.1.241
   Dodecanoyl-ACP (n-C12:0ACP) + KDO(2)-lipid IV(A) => Acyl carrier protein + KDO(2)-lipid IV(A) with laurate  (cytosol)
   Genes: WP_073604258.1

7. UDP-N-acetylglucosamine acyltransferase, EC 2.3.1.129
   (R)-3-Hydroxytetradecanoyl-[acyl-carrier protein] + UDP-N-acetyl-D-glucosamine <=> Acyl carrier protein + UDP-3-O-(3-hydroxytetradecanoyl)-N-acetylglucosamine  (cytosol)
   Genes: WP_073602492.1 or (WP_073581537.1 and WP_073602492.1)

8. UDP-3-O-acetylglucosamine deacetylase, EC 3.5.1.108
   H2O + UDP-3-O-(3-hydroxytetradecanoyl)-N-acetylglucosamine => Acetate + UDP-3-O-(3-hydroxytetradecanoyl)-D-glucosamine  (cytosol)
   Genes: WP_073602591.1

9. UDP-3-O-(3-hydroxymyristoyl)glucosamine acyltransferase, EC 2.3.1.191
   (R)-3-Hydroxytetradecanoyl-[acyl-carrier protein] + UDP-3-O-(3-hydroxytetradecanoyl)-D-glucosamine => Acyl carrier protein + H+ + UDP-2,3-bis(3-hydroxytetradecanoyl)glucosamine  (cytosol)
   Genes: WP_073602493.1

10. Lipid A disaccaride synthase, EC 2.4.1.182
   2,3-Bis(3-hydroxytetradecanoyl)-beta-D-glucosaminyl 1-phosphate + UDP-2,3-bis(3-hydroxytetradecanoyl)glucosamine => H+ + Lipid A Disaccharide + UDP  (cytosol)
   Genes: WP_073602491.1

11. Tetraacyldisaccharide 4'kinase, EC 2.7.1.130
   ATP + Lipid A Disaccharide => ADP + H+ + 2,3,2'3'-Tetrakis(beta-hydroxymyristoyl)-D-glucosaminyl-1,6-beta-D-glucosamine 1,4'-bisphosphate  (cytosol)
   Genes: WP_073602768.1

12. UDP-sugar hydrolase, EC 3.6.1.54
   H2O + UDP-2,3-bis(3-hydroxytetradecanoyl)glucosamine => 2 H+ + 2,3-Bis(3-hydroxytetradecanoyl)-beta-D-glucosaminyl 1-phosphate + UMP  (cytosol)
   Genes: WP_073602432.1 or WP_073602785.1

13. Endotoxin Synthesis (myristoyl transferase), EC 2.3.1.243
   KDO(2)-lipid IV(A) with laurate + Myristoyl-ACP (n-C14:0ACP) => Acyl carrier protein + KDO(2)-lipid (A)  (cytosol)
   Genes: WP_073604259.1

14. Heptosyltransferase I (LPS core synthesis), EC 2.4
   ADP-L-glycero-D-manno-heptose + KDO(2)-lipid (A) => ADP + H+ + Heptosyl-kdo2-lipidA  (cytosol)

15. Heptosyltransferase II (LPS core synthesis), EC 2
   ADP-L-glycero-D-manno-heptose + Heptosyl-kdo2-lipidA => ADP + H+ + Heptosyl-heptosyl-kdo2-lipidA  (cytosol)
   Genes: WP_073604232.1 or WP_073604281.1

16. Glucosyltransferase (LPS core synthesis) (glucosyl-(1->4Hep1)-heptosyl-(1->3)-heptosyl-(1->5)-kdo2-lipidA)
   Heptosyl-heptosyl-kdo2-lipidA + UDPglucose => H+ + UDP + Glucosyl-heptosyl-heptosyl-kdo2-lipidA  (cytosol)
   Genes: WP_073604248.1

17. Heptosyltransferase (LPS core synthesis) (heptosyl-(1->3Hep2)-glucosyl-(1->4Hep1)-heptosyl-(1->3)-heptosyl-(1->5)-kdo2-lipidA)
   ADP-L-glycero-D-manno-heptose + Glucosyl-heptosyl-heptosyl-kdo2-lipidA => ADP + H+ + Heptosyl-glucosyl-heptosyl-heptosyl-kdo2-lipidA  (cytosol)

18. Geobacter metallireucens modelified lipid A transport via ABC system (periplasm)
   ATP [cytosol] + H2O [cytosol] + Heptosyl-glucosyl-heptosyl-heptosyl-kdo2-lipidA [cytosol] => ADP [cytosol] + H+ [cytosol] + Phosphate [cytosol] + Heptosyl-glucosyl-heptosyl-heptosyl-kdo2-lipidA [periplasm]
   Genes: WP_073605168.1

19. 4-amino-4-deoxy-L-arabinotransferase (LPS lipid A modification, periplasmic face of membrane))
   Undecaprenyl phosphate-4-amino-4-deoxy-L-arabinose + Heptosyl-glucosyl-heptosyl-heptosyl-kdo2-lipidA => Undecaprenyl phosphate + 4-Amino-4-deoxy-L-arabinose modified core oligosaccharide lipid A (G. metallireducens, variant 1)  (periplasm)

20. G. metallireducens core lipid A transport via ABC system (periplasm to extracellular)
   ATP [cytosol] + H2O [cytosol] + 4-Amino-4-deoxy-L-arabinose modified core oligosaccharide lipid A (G. metallireducens, variant 1) [periplasm] => ADP [cytosol] + H+ [cytosol] + Phosphate [cytosol] + 4-Amino-4-deoxy-L-arabinose modified core oligosaccharide lipid A (G. metallireducens, variant 1) [extracellular space]

21. Undecaprenyl phosphate transport (cytoplasm to periplasm)
   Undecaprenyl phosphate [periplasm] => Undecaprenyl phosphate [cytosol]

22. LPS heptose kinase I (LPS core synthesis)
   ATP + Heptosyl-heptosyl-kdo2-lipidA => ADP + H+ + Phospho-heptosyl-heptosyl-kdo2-lipidA  (cytosol)

23. Heptosyltransferase III (LPS core synthesis)
   ADP-L-glycero-D-manno-heptose + Phospho-heptosyl-heptosyl-kdo2-lipidA => ADP + H+ + Heptosyl-phospho-heptosyl-heptosyl-kdo2-lipidA  (cytosol)

24. LPS heptose kinase II (LPS core synthesis)
   ATP + Heptosyl-phospho-heptosyl-heptosyl-kdo2-lipidA => ADP + H+ + Phospho-heptosyl-phospho-heptosyl-heptosyl-kdo2-lipidA  (cytosol)

25. 3-deoxy-D-manno-octulosonic acid transferase III (LPS core biosynthesis)
   CMP-3-deoxy-D-manno-octulosonate + Phospho-heptosyl-phospho-heptosyl-heptosyl-kdo2-lipidA => CMP + H+ + Kdo-phospho-heptosyl-phospho-heptosyl-heptosyl-kdo2-lipidA  (cytosol)

26. Rhamnosyltransferase I (LPS core biosynthesis)
   DTDP-L-rhamnose + Kdo-phospho-heptosyl-phospho-heptosyl-heptosyl-kdo2-lipidA => DTDP + H+ + Inner core oligosaccharide lipid A (E coli)  (cytosol)

27. Glucosyltransferase I (LPS core synthesis)
   Inner core oligosaccharide lipid A (E coli) + UDPglucose => Glucosyl-inner core oligosaccharide lipid A + H+ + UDP  (cytosol)

28. Galactosyltransferase I (LPS core synthesis)
   Glucosyl-inner core oligosaccharide lipid A + UDPglucose => Galactosyl-glucosyl-inner core oligosaccharide lipid A + H+ + UDP  (cytosol)

29. Glucosyltransferase II (LPS core synthesis)
   Galactosyl-glucosyl-inner core oligosaccharide lipid A + UDPglucose => Glucosyl-galactosyl-glucosyl-inner core oligosaccharide lipid A + H+ + UDP  (cytosol)

30. Glucosyltransferase III (LPS core synthesis)
   Glucosyl-galactosyl-glucosyl-inner core oligosaccharide lipid A + UDPglucose => Glucosyl-glucosyl-galactosyl-glucosyl-inner core oligosaccharide lipid A + H+ + UDP  (cytosol)
   Genes: WP_073603343.1

31. Heptosyltransferase IV (LPS core synthesis), EC 2.4.1.56
   ADP-L-glycero-D-manno-heptose + Glucosyl-glucosyl-galactosyl-glucosyl-inner core oligosaccharide lipid A => ADP + Core oligosaccharide lipid A + H+  (cytosol)

32. Core oligosaccharide lipid A transport via ABC system (periplasm)
   ATP [cytosol] + Core oligosaccharide lipid A [cytosol] + H2O [cytosol] => ADP [cytosol] + H+ [cytosol] + Phosphate [cytosol] + Core oligosaccharide lipid A [periplasm]
   Genes: WP_073602767.1

33. Core oligosaccharide lipid A transport via vector (periplasm to extracellular)
   Core oligosaccharide lipid A [periplasm] => Core oligosaccharide lipid A [extracellular space]

34. Lipid A transport via ABC system (periplasm)
   ATP [cytosol] + H2O [cytosol] + KDO(2)-lipid (A) [cytosol] => ADP [cytosol] + H+ [cytosol] + Phosphate [cytosol] + KDO(2)-lipid (A) [periplasm]
   Genes: WP_073602767.1 or WP_073605168.1

35. Phosphoethanolamine transferase (c-C16:1)
   KDO(2)-lipid (A) + Phosphatidylethanolamine (dihexadec-9enoyl, n-C16:1) => 1,2-Diacyl-sn-glycerol (dihexadec-9-enoyl, n-C16:1) + Phosphoethanolamine KDO(2)-lipid (A)  (periplasm)
   Genes: WP_073604600.1

36. Phosphoethanolamine lipid A transport via vector (periplasm to extracellular)
   Phosphoethanolamine KDO(2)-lipid (A) [periplasm] => Phosphoethanolamine KDO(2)-lipid (A) [extracellular space]

37. Phosphoethanolamine transferase (c-C16:1)
   KDO(2)-lipid (A) + Phosphatidylethanolamine (dioctadec-11-enoyl, n-C18:1) => 1,2-Diacyl-sn-glycerol (dioctadec-11-enoyl, n-C18:1) + Phosphoethanolamine KDO(2)-lipid (A)  (periplasm)
   Genes: WP_073604600.1

38. Endotoxin Synthesis (palmitoleoyl ACP)
   Cis-hexadec-9-enoyl-[acyl-carrier protein] (n-C16:1) + KDO(2)-lipid IV(A) => Acyl carrier protein + KDO(2)-lipid IV(A) with palmitoleoyl  (cytosol)
   Genes: WP_073604258.1

39. Endotoxin Synthesis (myristoyl transferase)
   KDO(2)-lipid IV(A) with palmitoleoyl + Myristoyl-ACP (n-C14:0ACP) => Acyl carrier protein + Cold adapted KDO(2)-lipid (A)  (cytosol)
   Genes: WP_073604259.1

40. Lipid (cold) A transport via ABC system (periplasm)
   ATP [cytosol] + H2O [cytosol] + Cold adapted KDO(2)-lipid (A) [cytosol] => ADP [cytosol] + H+ [cytosol] + Phosphate [cytosol] + Cold adapted KDO(2)-lipid (A) [periplasm]
   Genes: WP_073602767.1

41. Cold lipid A transport via vector (periplasm to extracellular)
   Cold adapted KDO(2)-lipid (A) [periplasm] => Cold adapted KDO(2)-lipid (A) [extracellular space]

42. Sedoheptulose 7-phosphate isomerase, EC 5.3.1.28
   Sedoheptulose 7-phosphate => D-Glycero-D-manno-heptose 7-phosphate  (cytosol)
   Genes: WP_073602477.1 or WP_073602605.1 or WP_073603050.1

43. D-glycero-D-manno-heptose 7-phosphate kinase
   ATP + D-Glycero-D-manno-heptose 7-phosphate => ADP + D-Glycero-D-manno-heptose 1,7-bisphosphate + H+  (cytosol)
   Genes: WP_073603431.1

44. D-glycero-D-manno-heptose 1,7-bisphosphate phosphatase
   D-Glycero-D-manno-heptose 1,7-bisphosphate + H2O => D-Glycero-D-manno-heptose 1-phosphate + Phosphate  (cytosol)
   Genes: WP_073603912.1

45. D-glycero-D-manno-hepose 1-phosphate adenyltransferase, EC 2.7.7.70
   ATP + D-Glycero-D-manno-heptose 1-phosphate + H+ => ADP-D-glycero-D-manno-heptose + Diphosphate  (cytosol)
   Genes: WP_073603431.1

46. ADP-D-glycero-D-manno-heptose epimerase, EC 5.1.3.20
   ADP-D-glycero-D-manno-heptose => ADP-L-glycero-D-manno-heptose  (cytosol)
   Genes: WP_073604229.1

47. UDP-glucuronate C-4'' decarboxylase, EC 1.1.1.305
   NAD+ + UDP-D-glucuronate => CO2 + NADH + UDP-4-keto-pyranose  (cytosol)

48. UDP-4''-ketopentose:UDP-4-amino-4-deoxy-L-arabinose aminotransferase, EC 2.6.1.87
   L-Glutamate + UDP-4-keto-pyranose <=> 2-Oxoglutarate + Uridine 5''-diphospho-{beta}-4-deoxy-4-amino-L-arabinose  (cytosol)
   Genes: WP_073604243.1

49. Transport (cytoplasm to periplasm)
   Undecaprenyl phosphate-4-amino-4-deoxy-L-arabinose [cytosol] => Undecaprenyl phosphate-4-amino-4-deoxy-L-arabinose [periplasm]

Genes: WP_073604229.1, WP_073602767.1, WP_073604258.1, WP_073604259.1, WP_073603343.1, WP_073604248.1, WP_073605168.1, WP_073603431.1, WP_073603912.1, WP_073604232.1, WP_073604281.1, WP_073602770.1, WP_073602933.1, WP_073602433.1, WP_073602491.1, WP_073604234.1, WP_073604600.1, WP_073602477.1, WP_073602605.1, WP_073603050.1, WP_073602768.1, WP_073602493.1, WP_073602492.1, WP_073581537.1, WP_073604243.1, WP_073602591.1, WP_073602432.1, WP_073602785.1

Subsystem: Lipopolysaccharide Biosynthesis / Recycling